Organism: Kosakonia oryzendophytica. Proteins placed by automatic annotation (unreviewed entries).

Member: anhydro-N-acetylmuramic acid kinase (EC 2.7.1.170). Genes: anmK (GA0061071_1093, A0A1C4CUT1)
  1,6-anhydro-N-acetyl-beta-muramate + ATP + H2O = N-acetyl-D-muramate 6-phosphate + ADP + H(+) [RHEA:24952]
Member: N-acetylmuramic acid 6-phosphate etherase (EC 4.2.1.126). Genes: murQ (GA0061071_102337, A0A1C4A1M3)
  N-acetyl-D-muramate 6-phosphate + H2O = N-acetyl-D-glucosamine 6-phosphate + (R)-lactate [RHEA:26410]

Pathway: 1,6-anhydro-N-acetylmuramate degradation (amino-sugar metabolism) in Kosakonia oryzendophytica.
